A KEGG organism pathway
Organism: Cronobacter universalis (Prokaryotes > Bacteria > Enterobacteria > Cronobacter)
Projected from a reference pathway through KEGG orthologs, so not all of it need apply to this organism.
Only part of this genome's gene assignments is listed here.

[Reactions]
  Methylphosphonate => alpha-D-Ribose 1-methylphosphonate 5-triphosphate. ATP + Methylphosphonate <=> alpha-D-Ribose 1-methylphosphonate 5-triphosphate + Adenine (R10185, EC 2.7.8.37). Catalysed by alpha-D-ribose 1-methylphosphonate 5-triphosphate synthase subunit PhnH: phnH (AFK65_17430).

The pathway described above: Phosphonate and phosphinate metabolism - Cronobacter universalis
KEGG pathway cui00440
Class: Metabolism > Metabolism of other amino acids
